Dimethylallyl diphosphate biosynthesis in Olsenella uli DSM 7084

Class: Isoprenoid biosynthesis. Proteins placed by automatic annotation (unreviewed entries).

Sub-pathway: dimethylallyl diphosphate from (2E)-4-hydroxy-3-methylbutenyl diphosphate
Step 1 of 1: 4-hydroxy-3-methylbut-2-enyl diphosphate reductase (EC 1.17.7.4). Genes: ispH (Olsu_0917, E1R064)
  dimethylallyl diphosphate + 2 oxidized [2Fe-2S]-[ferredoxin] + H2O = (2E)-4-hydroxy-3-methylbut-2-enyl diphosphate + 2 reduced [2Fe-2S]-[ferredoxin] + 2 H(+) [RHEA:24825]
  isopentenyl diphosphate + 2 oxidized [2Fe-2S]-[ferredoxin] + H2O = (2E)-4-hydroxy-3-methylbut-2-enyl diphosphate + 2 reduced [2Fe-2S]-[ferredoxin] + 2 H(+) [RHEA:24488]

Sub-pathway: dimethylallyl diphosphate from isopentenyl diphosphate
Step 1 of 1: isopentenyl-diphosphate Delta-isomerase (EC 5.3.3.2). Genes: idi (Olsu_1461, E1QWQ9)
  isopentenyl diphosphate = dimethylallyl diphosphate [RHEA:23284]
